A KEGG organism pathway
Organism: Cupriavidus basilensis (Prokaryotes > Bacteria > Betaproteobacteria > Cupriavidus)
Projected from a reference pathway through KEGG orthologs, so not all of it need apply to this organism.

Reactions
trans,trans-Farnesyl diphosphate => Presqualene diphosphate. 2 trans,trans-Farnesyl diphosphate <=> Diphosphate + Presqualene diphosphate (R00702, EC 2.5.1.21). Catalysed by farnesyl-diphosphate farnesyltransferase: RR42_s1268.
Presqualene diphosphate => Squalene. Presqualene diphosphate + NADPH + H+ <=> Diphosphate + Squalene + NADP+ (R02872, EC 2.5.1.21). Catalysed by farnesyl-diphosphate farnesyltransferase: RR42_s1268.
Squalene <=> Diploptene (R07322, EC 5.4.99.17). Catalysed by squalene-hopene/tetraprenyl-beta-curcumene cyclase: RR42_s1630, RR42_s2399.
Squalene => Diplopterol. Squalene + H2O <=> Diplopterol (R07323, EC 4.2.1.129). Catalysed by squalene-hopene/tetraprenyl-beta-curcumene cyclase: RR42_s1630, RR42_s2399.

This pathway is Sesquiterpenoid and triterpenoid biosynthesis - Cupriavidus basilensis.
KEGG pathway cbw00909
Class: Metabolism > Metabolism of terpenoids and polyketides
